Organism: Candidatus Glomeribacter gigasporarum BEG34. Proteins placed by automatic annotation (unreviewed entries).

Sub-pathway: ADP-L-glycero-beta-D-manno-heptose from D-glycero-beta-D-manno-heptose 7-phosphate
Step 4 of 4: ADP-glyceromanno-heptose 6-epimerase (EC 5.1.3.20). Genes: rfaD (CAGGBEG34_180056, G2J7K6)
  ADP-D-glycero-beta-D-manno-heptose = ADP-L-glycero-beta-D-manno-heptose [RHEA:17577]

Pathway: ADP-L-glycero-beta-D-manno-heptose biosynthesis (nucleotide-sugar biosynthesis) in Candidatus Glomeribacter gigasporarum BEG34.
